Organism: Acetobacter pasteurianus NBRC 3278. Proteins placed by automatic annotation (unreviewed entries).

Sub-pathway: protein N(6)-(lipoyl)lysine from octanoyl-[acyl-carrier-protein]
Step 1 of 2: lipoyl(octanoyl) transferase (EC 2.3.1.181). Genes: lipB (NBRC3278_1055, A0A401X2C4)
  octanoyl-[ACP] + L-lysyl-[protein] = N(6)-octanoyl-L-lysyl-[protein] + holo-[ACP] + H(+) [RHEA:17665]
Step 2 of 2: lipoyl synthase (EC 2.8.1.8). Genes: lipA (NBRC3278_1152, A0A401X2N7)
  [[Fe-S] cluster scaffold protein carrying a second [4Fe-4S](2+) cluster] + N(6)-octanoyl-L-lysyl-[protein] + 2 oxidized [2Fe-2S]-[ferredoxin] + 2 S-adenosyl-L-methionine + 4 H(+) = [[Fe-S] cluster scaffold protein] + N(6)-[(R)-dihydrolipoyl]-L-lysyl-[protein] + 4 Fe(3+) + 2 hydrogen sulfide + 2 5'-deoxyadenosine + 2 L-methionine + 2 reduced [2Fe-2S]-[ferredoxin] [RHEA:16585]

Pathway: protein lipoylation via endogenous pathway (protein modification) in Acetobacter pasteurianus NBRC 3278.
